Aminoacyl-tRNA biosynthesis - Sorghum bicolor (sorghum)
KEGG pathway sbi00970
Organism: Sorghum bicolor (sorghum) (Eukaryotes > Plants > Monocots > Grass family)
The steps and any description are KEGG's general ones. This genome's genes are matched to them by orthology.
Class: Genetic Information Processing > Translation

[Reactions]
- L-Tyrosine => L-Tyrosyl-tRNA(Tyr). ATP + L-Tyrosine + tRNA(Tyr) <=> AMP + Diphosphate + L-Tyrosyl-tRNA(Tyr) (R02918, EC 6.1.1.1). Catalysed by tyrosyl-tRNA synthetase: 110437380, 8057469, 8068588, 8068589, 8073415.
- L-Alanine => L-Alanyl-tRNA. ATP + L-Alanine + tRNA(Ala) <=> AMP + Diphosphate + L-Alanyl-tRNA (R03038, EC 6.1.1.7). Catalysed by alanyl-tRNA synthetase: 8058186, 8065711.
- L-Arginine => L-Arginyl-tRNA(Arg). ATP + L-Arginine + tRNA(Arg) <=> AMP + Diphosphate + L-Arginyl-tRNA(Arg) (R03646, EC 6.1.1.19). Catalysed by arginyl-tRNA synthetase: 110430625.
- L-Asparagine => L-Asparaginyl-tRNA(Asn). ATP + L-Asparagine + tRNA(Asn) <=> AMP + Diphosphate + L-Asparaginyl-tRNA(Asn) (R03648, EC 6.1.1.22). Catalysed by asparaginyl-tRNA synthetase: 8060003, 8080686, 8081503.
- L-Asparaginyl-tRNA(Asn) => L-Aspartyl-tRNA(Asn). L-Asparaginyl-tRNA(Asn) + L-Glutamate + Orthophosphate + ADP <=> L-Aspartyl-tRNA(Asn) + L-Glutamine + ATP + H2O (R04212, EC 6.3.5.6). Catalysed by aspartyl-tRNA(Asn)/glutamyl-tRNA(Gln) amidotransferase subunit A: 8079563; aspartyl-tRNA(Asn)/glutamyl-tRNA(Gln) amidotransferase subunit B: 8057007; aspartyl-tRNA(Asn)/glutamyl-tRNA(Gln) amidotransferase subunit C: 8062190.
- L-Cysteine => L-Cysteinyl-tRNA(Cys). ATP + L-Cysteine + tRNA(Cys) <=> AMP + Diphosphate + L-Cysteinyl-tRNA(Cys) (R03650, EC 6.1.1.16). Catalysed by cysteinyl-tRNA synthetase: 110430328, 8077246, 8085498.
- L-Glutamine => Glutaminyl-tRNA. ATP + L-Glutamine + tRNA(Gln) <=> AMP + Diphosphate + Glutaminyl-tRNA (R03652, EC 6.1.1.18). Catalysed by glutaminyl-tRNA synthetase: 8064206, 8078747.
- Glutaminyl-tRNA => L-Glutamyl-tRNA(Gln). Glutaminyl-tRNA + L-Glutamate + Orthophosphate + ADP <=> L-Glutamyl-tRNA(Gln) + L-Glutamine + ATP + H2O (R03905, EC 6.3.5.7). Catalysed by aspartyl-tRNA(Asn)/glutamyl-tRNA(Gln) amidotransferase subunit A: 8079563; aspartyl-tRNA(Asn)/glutamyl-tRNA(Gln) amidotransferase subunit B: 8057007; aspartyl-tRNA(Asn)/glutamyl-tRNA(Gln) amidotransferase subunit C: 8062190.
- Glycine => Glycyl-tRNA(Gly). ATP + Glycine + tRNA(Gly) <=> AMP + Diphosphate + Glycyl-tRNA(Gly) (R03654, EC 6.1.1.14). Catalysed by glycyl-tRNA synthetase: 8060590, 8072037; glycyl-tRNA synthetase: 8066859.
- L-Histidine => L-Histidyl-tRNA(His). ATP + L-Histidine + tRNA(His) <=> AMP + Diphosphate + L-Histidyl-tRNA(His) (R03655, EC 6.1.1.21). Catalysed by histidyl-tRNA synthetase: 110432547, 8075984, 8078756.
- L-Isoleucine => L-Isoleucyl-tRNA(Ile). ATP + L-Isoleucine + tRNA(Ile) <=> AMP + Diphosphate + L-Isoleucyl-tRNA(Ile) (R03656, EC 6.1.1.5). Catalysed by isoleucyl-tRNA synthetase: 8058407, 8082673, 8082695.
- L-Leucine => L-Leucyl-tRNA. ATP + L-Leucine + tRNA(Leu) <=> AMP + Diphosphate + L-Leucyl-tRNA (R03657, EC 6.1.1.4). Catalysed by leucyl-tRNA synthetase: 8079048, 8082562, 8084035.
- L-Lysine => L-Lysyl-tRNA. ATP + L-Lysine + tRNA(Lys) <=> AMP + Diphosphate + L-Lysyl-tRNA (R03658, EC 6.1.1.6). Catalysed by lysyl-tRNA synthetase, class II: 8063004, 8080192.
- L-Methionine => L-Methionyl-tRNA. ATP + L-Methionine + tRNA(Met) <=> AMP + Diphosphate + L-Methionyl-tRNA (R03659, EC 6.1.1.10). Catalysed by methionyl-tRNA synthetase: 8071735, 8081851, 8085304.
- L-Methionyl-tRNA + 10-Formyltetrahydrofolate <=> Tetrahydrofolate + N-Formylmethionyl-tRNA (R03940, EC 2.1.2.9). Catalysed by methionyl-tRNA formyltransferase: 8063078.
- L-Phenylalanine => L-Phenylalanyl-tRNA(Phe). ATP + L-Phenylalanine + tRNA(Phe) <=> AMP + Diphosphate + L-Phenylalanyl-tRNA(Phe) (R03660, EC 6.1.1.20). Catalysed by phenylalanyl-tRNA synthetase alpha chain: 110434188, 8078912; phenylalanyl-tRNA synthetase beta chain: 8064013, 8069508.
- L-Proline => L-Prolyl-tRNA(Pro). ATP + L-Proline + tRNA(Pro) <=> AMP + Diphosphate + L-Prolyl-tRNA(Pro) (R03661, EC 6.1.1.15). Catalysed by prolyl-tRNA synthetase: 8060550, 8064145, 8081162.
- L-Serine => L-Seryl-tRNA(Ser). ATP + L-Serine + tRNA(Ser) <=> AMP + Diphosphate + L-Seryl-tRNA(Ser) (R03662, EC 6.1.1.11). Catalysed by seryl-tRNA synthetase: 8054246, 8058780, 8074400.
- L-Threonine => L-Threonyl-tRNA(Thr). ATP + L-Threonine + tRNA(Thr) <=> AMP + Diphosphate + L-Threonyl-tRNA(Thr) (R03663, EC 6.1.1.3). Catalysed by threonyl-tRNA synthetase: 8057195, 8058371.
- L-Tryptophan => L-Tryptophanyl-tRNA(Trp). ATP + L-Tryptophan + tRNA(Trp) <=> AMP + Diphosphate + L-Tryptophanyl-tRNA(Trp) (R03664, EC 6.1.1.2). Catalysed by tryptophanyl-tRNA synthetase: 8062172, 8066308.
- L-Valine => L-Valyl-tRNA(Val). ATP + L-Valine + tRNA(Val) <=> AMP + Diphosphate + L-Valyl-tRNA(Val) (R03665, EC 6.1.1.9). Catalysed by valyl-tRNA synthetase: 8080871, 8081158.
- L-Aspartate => L-Aspartyl-tRNA(Asp). tRNA(Asp) + L-Aspartate + ATP <=> L-Aspartyl-tRNA(Asp) + Diphosphate + AMP (R05577, EC 6.1.1.12). Catalysed by aspartyl-tRNA synthetase: 8059137; aspartyl-tRNA synthetase: 110433962.
- L-Glutamate => L-Glutamyl-tRNA(Glu). tRNA(Glu) + L-Glutamate + ATP <=> L-Glutamyl-tRNA(Glu) + Diphosphate + AMP (R05578, EC 6.1.1.17). Catalysed by glutamyl-tRNA synthetase: 8068257, 8070494, 8085509.
- L-Serine => L-Seryl-tRNA(Sec). ATP + L-Serine + tRNA(Sec) <=> AMP + Diphosphate + L-Seryl-tRNA(Sec) (R08218, EC 6.1.1.11). Catalysed by seryl-tRNA synthetase: 8054246, 8058780, 8074400.

[Other genes on the map]
- trnR-UCU (4549116): tRNA-Arg [K14219]
- trnR-ACG (4549145): tRNA-Arg [K14219]
- trnR-ACG (4549206): tRNA-Arg [K14219]
- trnN-cp (4306015): tRNA-Asn [K14220]
- trnN-GUU (4549146): tRNA-Asn [K14220]
- trnN-GUU (4549205): tRNA-Asn [K14220]
- trnD (4306034): tRNA-Asp [K14221]
- trnD-GUC (4549128): tRNA-Asp [K14221]
- trnC-cp (4306033): tRNA-Cys [K14222]
- trnC-GCA (4549131): tRNA-Cys [K14222]
- trnQ (4306047): tRNA-Gln [K14223]
- trnQ-UUG (4549099): tRNA-Gln [K14223]
- trnE (4306035): tRNA-Glu [K14224]
- trnE-UUC (4549126): tRNA-Glu [K14224]
- trnG-GCC (4549107): tRNA-Gly [K14225]
- trnH-cp (4306011): tRNA-His [K14226]
- trnH-GUG (4549093): tRNA-His [K14226]
- trnH-GUG (4549134): tRNA-His [K14226]
- trnL-CAA (4549097): tRNA-Leu [K14228]
- trnL-UAG (4549150): tRNA-Leu [K14228]
- trnL-CAA (4549189): tRNA-Leu [K14228]
- trnK-1 (4306036): tRNA-Lys [K14229]
- trnfM (4306010): tRNA-Met [K14230]
- trnI (4306012): tRNA-Ile [K14230]
- trnM-a (4306013): tRNA-Met [K14230]
- trnM-b-cp (4306014): tRNA-Met [K14230]
- trnI-CAU (4549096): tRNA-Ile [K14230]
- trnfM-CAU (4549108): tRNA-Met [K14230]
- trnI-CAU (4549190): tRNA-Ile [K14230]
- trnM-CAU (4549201): tRNA-Met [K14230]
- trnF-cp (4306009): tRNA-Phe [K14231]
- trnF-GAA (4549195): tRNA-Phe [K14231]
- trnP-b-cp (4306016): tRNA-Pro [K14232]
- trnP-a (4306017): tRNA-Pro [K14232]
- trnP-UGG (4549180): tRNA-Pro [K14232]
- trnS-a (4306048): tRNA-Ser [K14233]
- trnS-b-1 (4306051): tRNA-Ser [K14233]
- trnS-GCU (4549102): tRNA-Ser [K14233]
- trnS-UGA (4549105): tRNA-Ser [K14233]
- trnS-GGA (4549122): tRNA-Ser [K14233]
- trnT-UGU (4549192): tRNA-Thr [K14234]
- trnW-cp (4306052): tRNA-Trp [K14235]
- trnW-CCA (4549179): tRNA-Trp [K14235]
- trn-Y (4306049): tRNA-Tyr [K14236]
- trnY-GUA (4549127): tRNA-Tyr [K14236]
- trnV-GAC (4549158): tRNA-Val [K14237]
- trnV-GAC (4549185): tRNA-Val [K14237]
